ethylene biosynthesis I (plants)

Organism: Ricinus communis
Source: CastorbeanCyc enzyme list, placed on PMN pathways by enzyme name (computationally predicted pathway/genome database)

Identifier: ETHYL-PWY
Synonyms: ethene biosynthesis from methionine
Pathway class: Ethene Biosynthesis
Evidence in the reference record: experimental
References: PMID 19947911

Summary (from the reference record of this pathway):
General Information: Bacteria, fungi, and plants produce ethylene. In plants, ethylene is an important hormone that regulates plant growth and development. It is well-known as a fruit-ripening hormone and is biologically active in trace amounts. Ethylene also plays a general role as a growth inhibitor in promoting leaf and flower senescence and abscission. In plants, methionine is the only known precursor of ethylene biosynthesis. Ethylene is synthesized from methionine through intermediates S-adenosyl-methionine (SAM) and aminocyclopropane-carboxylate (ACC). Ethylene synthesis can be induced by environmental stress and other plant growth hormones such as auxin. Its production and action can be inhibited by specific ethylene inhibitors such as silver and high concentration of CO2.

Steps:
1. ATP + L-methionine + H2O => S-adenosyl-L-methionine + phosphate + diphosphate (EC 2.5.1.6; S-ADENMETSYN-RXN)
   enzyme: methionine adenosyltransferase, encoded by 30076.T000140, 30078.T000071, 30128.T000431, 29589.T000021, 29889.T000147
2. S-adenosyl-L-methionine => H+ + S-methyl-5'-thioadenosine + 1-aminocyclopropane-1-carboxylate (EC 4.4.1.14; 4.4.1.14-RXN)
   enzyme: 1-aminocyclopropane-1-carboxylate synthase, encoded by 29912.T000129, 30147.T000438, 30170.T000070, 30174.T000056, 30190.T000297, 30190.T000508, 29825.T000011
3. H+ + L-ascorbate + 1-aminocyclopropane-1-carboxylate + dioxygen => 2 H2O + ethene + dehydroascorbate + hydrogen cyanide + CO2 (EC 1.14.17.4; ETHYL-RXN)
   enzyme: 1-aminocyclopropane-1-carboxylate oxidase, encoded by 27856.T000002, 49629.T000001, 29912.T000111, 30146.T000093, 29644.T000012, 29648.T000070, 27401.T000001

Genes (19): 30076.T000140, 30078.T000071, 30128.T000431, 29589.T000021, 29889.T000147, 29912.T000129, 30147.T000438, 30170.T000070, 30174.T000056, 30190.T000297, 30190.T000508, 29825.T000011, 27856.T000002, 49629.T000001, 29912.T000111, 30146.T000093, 29644.T000012, 29648.T000070, 27401.T000001
